# Nucleotide excision repair - Orcinus orca (killer whale)
KEGG pathway oor03420
Organism: Orcinus orca (killer whale) (Eukaryotes > Animals > Mammals > Artiodactyla)
The steps and any description are KEGG's general ones. This genome's genes are matched to them by orthology.
Class: Genetic Information Processing > Replication and repair

## Genes
  CDK7 (101287308): cyclin-dependent kinase 7 isoform X1 [K02202; EC 2.7.11.22, 2.7.11.23]
  POLE (101280243): DNA polymerase epsilon catalytic subunit A isoform X1 [K02324; EC 2.7.7.7]
  POLE2 (101282566): DNA polymerase epsilon subunit 2 [K02325; EC 2.7.7.7]
  POLE3 (101288980): DNA polymerase epsilon subunit 3 [K02326; EC 2.7.7.7]
  POLD1 (101287112): DNA polymerase delta catalytic subunit isoform X1 [K02327; EC 2.7.7.7]
  POLD2 (101286582): DNA polymerase delta subunit 2 [K02328]
  POLR2A (101289878): DNA-directed RNA polymerase II subunit RPB1 isoform X1 [K03006; EC 2.7.7.6]
  POLR2L (117195940): DNA-directed RNA polymerases I, II, and III subunit RPABC5 [K03007]
  POLR2J (101269538): DNA-directed RNA polymerase II subunit RPB11 [K03008]
  POLR2K (101276855): DNA-directed RNA polymerases I, II, and III subunit RPABC4 [K03009]
  117196045: DNA-directed RNA polymerases I, II, and III subunit RPABC4 [K03009]
  POLR2B (101284735): DNA-directed RNA polymerase II subunit RPB2 isoform X1 [K03010; EC 2.7.7.6]
  POLR2C (101281049): DNA-directed RNA polymerase II subunit RPB3 [K03011]
  POLR2D (101272373): DNA-directed RNA polymerase II subunit RPB4 [K03012]
  POLR2E (101277900): DNA-directed RNA polymerases I, II, and III subunit RPABC1 [K03013]
  POLR2F (101275791): DNA-directed RNA polymerases I, II, and III subunit RPABC2 [K03014]
  POLR2G (101283190): DNA-directed RNA polymerase II subunit RPB7 [K03015]
  POLR2H (101275030): DNA-directed RNA polymerases I, II, and III subunit RPABC3 [K03016]
  POLR2I (101284793): DNA-directed RNA polymerase II subunit RPB9 [K03017]
  GTF2H1 (101271561): general transcription factor IIH subunit 1 [K03141]
  101290040: transcription initiation factor TFIIH subunit 2 [K03142]
  GTF2H3 (101289421): general transcription factor IIH subunit 3 isoform X1 [K03143]
  GTF2H4 (117198890): general transcription factor IIH subunit 4 isoform X1 [K03144]
  POLD3 (101278751): DNA polymerase delta subunit 3 [K03504]
  POLD4 (101284603): DNA polymerase delta subunit 4 [K03505]
  POLE4 (101278492): DNA polymerase epsilon subunit 4 [K03506; EC 2.7.7.7]
  RBX1 (101287254): E3 ubiquitin-protein ligase RBX1 [K03868; EC 2.3.2.32]
  101289349: RING-box protein 1-like [K03868; EC 2.3.2.32]
  101281530: proliferating cell nuclear antigen [K04802]
  PCNA (101287992): proliferating cell nuclear antigen [K04802]
  CCNH (101274795): cyclin-H isoform X2 [K06634]
  RPA1 (101280041): replication protein A 70 kDa DNA-binding subunit isoform X1 [K07466]
  DDB2 (101270094): DNA damage-binding protein 2 [K10140]
  ERCC8 (101272951): DNA excision repair protein ERCC-8 isoform X2 [K10570]
  CUL4A (101277202): cullin-4A isoform X2 [K10609]
  CUL4B (101287963): cullin-4B isoform X5 [K10609]
  DDB1 (101271405): DNA damage-binding protein 1 isoform X1 [K10610]
  101276108: replication factor A2 [K10739]
  RPA2 (101288373): replication factor A2 [K10739]
  RPA3 (101282285): replication factor A3 [K10740]
  RPA4 (101274484): replication factor A4 [K10741]
  LIG1 (101271923): DNA ligase 1 isoform X1 [K10747; EC 6.5.1.1, 6.5.1.6, 6.5.1.7]
  RFC1 (101271333): replication factor C subunit 1 [K10754]
  RFC2 (101278471): replication factor C subunit 2 [K10755]
  RFC4 (101284604): replication factor C subunit 4 [K10755]
  RFC5 (101273573): replication factor C subunit 5 [K10756]
  RFC3 (101277055): replication factor C subunit 3 isoform X2 [K10756]
  XPC (101286336): xeroderma pigmentosum group C-complementing protein [K10838]
  RAD23B (101275848): UV excision repair protein RAD23 homolog B isoform X1 [K10839]
  RAD23A (101279159): UV excision repair protein RAD23 homolog A isoform X2 [K10839]
  CETN2 (101277888): centrin-2 isoform X1 [K10840]
  ERCC6 (101289387): DNA excision repair protein ERCC-6 isoform X1 [K10841]
  MNAT1 (101269998): CDK-activating kinase assembly factor MAT1 isoform X3 [K10842]
  ERCC3 (101270061): general transcription and DNA repair factor IIH helicase subunit XPB [K10843; EC 5.6.2.4]
  ERCC2 (101287720): general transcription and DNA repair factor IIH helicase subunit XPD isoform X4 [K10844; EC 5.6.2.3]
  GTF2H5 (101282755): general transcription factor IIH subunit 5 [K10845]
  ERCC5 (101277443): DNA excision repair protein ERCC-5 [K10846]
  XPA (101284328): DNA-repair protein complementing XP-A cells [K10847]
  ERCC4 (101285937): DNA excision repair protein ERCC-4 [K10848; EC 3.1.-.-]
  ERCC1 (101287052): DNA excision repair protein ERCC-1 [K10849]
  POLR2M (105747713): DNA-directed RNA polymerase II subunit GRINL1A [K21987]
  UVSSA (101290106): UV-stimulated scaffold protein A [K23720]
